Glycerol degradation via glycerol kinase pathway in Rhodotorula toruloides

Class: Polyol metabolism. Proteins placed by automatic annotation (unreviewed entries).

Other members. Genes: FGENESH: predicted gene_14.241 (BN2166_0066910, A0A0K3CQU6)
